Purine metabolism in Nocardia wallacei
Subsystem of 480035.4 (emmamglass/ProbioticsAndWomensHealth), a genome-scale metabolic model of Nocardia wallacei. It holds 95 reactions and 177 genes.
The model file names no subsystems; reactions are grouped by the subsystem or pathway that their identifiers have in BiGG, VMH, KEGG or MetaCyc, so a group may be only a fragment of its pathway.
The model names genes by KEGG entries, such as rup:DTQ70_15460. These are probably homologs, not this organism's own genes.

- H2O + Ureidoglycine → NH3 + Ureidoglycolate in the cytosol. Ureidoglycine Aminohydrolase (EC 3.5.3.-, 3.5.3.26), encoded by rup:DTQ70_15460.
- H2O + Allantoate ⇌ Urea + Ureidoglycolate in the cytosol. Allantoate Amidinohydrolase (EC 3.5.3.4), encoded by ntp:CRH09_25440.
- ATP → cAMP + PPi + H+ in the cytosol. Adenylate Cyclase, Nucleus (EC 4.6.1.1), encoded by nno:NONO_c18480 or nno:NONO_c00280 or len:LEP3755_10520 or spkc:KC8_06955 or rhz:RHPLAN_22740 or hdh:G5B40_02880 or nod:FOH10_24345 or mvq:MYVA_2517 or noz:DMB37_02360 or dfe:Dfer_0962 or mcb:Mycch_2343 or mym:A176_002353 or bof:FQV39_14950 or mll:B1R94_07340 or ter:Tery_3412 or teh:GKE56_07695 or aba:Acid345_2395 or noa:BKM31_25090 or nno:NONO_c65550 or mlt:VC82_2536 or sok:D0B54_19505 or sit:TM1040_2654 or lwl:FHG68_02755 or arp:NIES39_E02730 or fri:FraEuI1c_6737 or oxy:HCG48_15465 or fre:Franean1_6440 or ccx:COCOR_04000 or emx:FKV68_21460 or ntp:CRH09_38595 or mmic:RN08_1798 or rop:ROP_18990 or mmas:MYMAC_004443 or moc:BB934_28650 or ccx:COCOR_04748 or same:SAMCFNEI73_pA0217 or mter:4434518_01034 or lfs:HFV01_24045 or mjl:Mjls_1262.
- H2O + cAMP → AMP + H+ in the cytosol. Adenosine 3',5'-Phosphate 5'-Nucleotidohydrolase, Nucleus (EC 3.1.4.17, 3.1.4.53), encoded by fsy:FsymDg_3445 or eio:H9L01_08020 or ntp:CRH09_04370 or nfa:NFA_6820 or ntp:CRH09_34615 or ntp:CRH09_06865 or tsv:DSM104635_01140 or sami:SAMIE_1025460 or rfs:C1I64_15250.
- GTP → cGMP + PPi + H+ in the cytosol. Guanylate Cyclase, Nucleus (EC 4.6.1.1, 4.6.1.2), encoded by nno:NONO_c18480 or nno:NONO_c00280 or len:LEP3755_10520 or spkc:KC8_06955 or rhz:RHPLAN_22740 or hdh:G5B40_02880 or nod:FOH10_24345 or mvq:MYVA_2517 or noz:DMB37_02360 or dfe:Dfer_0962 or mcb:Mycch_2343 or mym:A176_002353 or bof:FQV39_14950 or mll:B1R94_07340 or ter:Tery_3412 or teh:GKE56_07695 or aba:Acid345_2395 or noa:BKM31_25090 or nno:NONO_c65550 or mlt:VC82_2536 or sok:D0B54_19505 or sit:TM1040_2654 or lwl:FHG68_02755 or arp:NIES39_E02730 or fri:FraEuI1c_6737 or oxy:HCG48_15465 or fre:Franean1_6440 or ccx:COCOR_04000 or emx:FKV68_21460 or ntp:CRH09_38595 or mmic:RN08_1798 or rop:ROP_18990 or mmas:MYMAC_004443 or moc:BB934_28650 or ccx:COCOR_04748 or same:SAMCFNEI73_pA0217 or mter:4434518_01034 or lfs:HFV01_24045 or mjl:Mjls_1262.
- H2O + ATP → ADP + Phosphate + H+ in the cytosol. 3.6.4.9-RXN (EC 3.6.1.15, 3.6.1.3, 3.6.1.5), encoded by dge:Dgeo_2575 or rub:GBA63_18945 or nga:Ngar_c22130 or mtem:GCE86_08300 or vbo:CKY39_00150 or nca:Noca_3746 or mmed:Mame_04100 or nod:FOH10_01695 or nca:Noca_0314 or satk:SA2016_4024 or coh:EAV92_14570 or saf:SULAZ_1426 or aaxa:NCTC10138_00241 or gps:C427_1952 or cmq:B840_02390.
- 5-Amino-4-imidazolecarboxyamide + PRPP → AICAR + PPi + H+ in the cytosol. 1-(5'-Phosphoribosyl)-5-Amino-4-Imidazolecarboxamide:Pyrophosphate Phosphoribosyltransferase (EC 2.4.2.7), encoded by syf:Synpcc7942_2454 or ntp:CRH09_22885.
- SAICAR ⇌ Fumarate + AICAR in the cytosol. 6-N-(1,2-Dicarboxyethyl)Amp Amp-Lyase (EC 4.3.2.2), encoded by nod:FOH10_28290 or splu:LK06_002835.
- Adenylosuccinate ⇌ AMP + Fumarate in the cytosol. 6-N-(1,2-dicarboxyethyl)AMP AMP-lyase (EC 4.3.2.2), encoded by nod:FOH10_28290 or splu:LK06_002835.
- 10-Formyltetrahydrofolate + AICAR ⇌ FAICAR + Tetrahydrofolate in the cytosol. 10-Formyltetrahydrofolate:5'-phosphoribosyl-5-amino-4- (EC 2.1.2.3), encoded by nno:NONO_c67960.
- 10-Formyltetrahydrofolate + GAR ⇌ H+ + Tetrahydrofolate + N-Formyl-GAR in the cytosol. Phosphoribosylglycinamide Formyltransferase (EC 2.1.2.2), encoded by ntp:CRH09_35595 or sclo:SCLO_1018390 or fra:Francci3_1020 or ssan:NX02_14290.
- H2O + ATP + L-Glutamine + N-Formyl-GAR → 5'-Phosphoribosylformylglycinamidine + ADP + Phosphate + L-Glutamate + H+ in the cytosol. Phosphoribosylformylglycinamidine Synthase (EC 6.3.5.3), encoded by hco:LOKO_01542 or taci:TDSAC_1210 or tnr:Thena_1233.
- ATP + 5'-Phosphoribosylformylglycinamidine ⇌ AIR + ADP + Phosphate + H+ in the cytosol. Phosphoribosylformylglycinamidine Cyclo-Ligase (EC 6.3.3.1), encoded by nno:NONO_c06050.
- ATP + H2CO3 + AIR → 5-phosphoribosyl-5-carboxyaminoimidazole + ADP + Phosphate + 2 H+ in the cytosol. 5-Amino-1-(5-Phospho-D-Ribosyl)Imidazole:Carbon-Dioxide Ligase (Adp-Forming) (EC 6.3.4.18), encoded by nod:FOH10_25415.
- 5'-Phosphoribosyl-4-carboxy-5-aminoimidazole + H+ ⇌ CO2 + AIR in the cytosol. 1-(5-Phospho-D-ribosyl)-5-amino-4-imidazolecarboxylate carboxy-lyase (EC 4.1.1.21), no gene assigned.
- FAICAR → H2O + IMP in the cytosol. IMP 1,2-hydrolase (decyclizing) (EC 2.1.2.3, 3.5.4.10), encoded by nno:NONO_c67960.
- IMP + H2O + NAD ⇌ XMP + NADH + H+ in the cytosol. IMP dehydrogenase (EC 1.1.1.205), encoded by cau:Caur_0616 or ntp:CRH09_05980 or dun:FDZ78_11350 or huw:FPZ11_09275 or nno:NONO_c10260 or ntp:CRH09_16695.
- ATP + NH3 + XMP → PPi + AMP + 3 H+ + GMP in the cytosol. Gmp Synthetase (EC 6.3.4.1, 6.3.5.2), encoded by nah:F5544_34130 or nfa:NFA_8970.
- H2O + GMP ⇌ Phosphate + Guanosine in the cytosol. 5'-AMP nucleotidase (EC 3.1.3.5), encoded by ntp:CRH09_16345 or bana:BARAN1_0251 or chon:NIES4102_28020.
- Guanosine + H2O ⇌ Guanine + beta-D-Ribofuranose in the cytosol. Guanosine ribohydrolase (EC 3.2.2.1), encoded by nsr:NS506_04843 or phh:AFB00_30035 or jaz:YQ44_00735 or noz:DMB37_15555.
- Guanine + H2O + H+ → XAN + NH3 in the cytosol. Guanine Deaminase (EC 3.5.4.3), encoded by rru:Rru_A0650.
- PRPP + XAN → PPi + H+ + XMP in the cytosol. Xmp:Pyrophosphate Phosphoribosyltransferase (EC 2.4.2.22, 2.4.2.8), encoded by ntp:CRH09_02825 or labr:CHH27_08305.
- H2O + ATP + L-Glutamine + XMP → PPi + AMP + L-Glutamate + 3 H+ + GMP in the cytosol. GMP synthase (EC 6.3.5.2), encoded by nah:F5544_34130 or nfa:NFA_8970.
- ATP + H+ + GMP ⇌ ADP + GDP in the cytosol. Guanylate Kinase (EC 2.7.4.8), encoded by nfa:NFA_7000 or nno:NONO_c45150 or pvn:A7sIIA15_03470.
- H2O + XMP → Phosphate + Xanthosine in the cytosol. Xanthosine 5'-Phosphate Phosphohydrolase (EC 3.1.3.5), encoded by ntp:CRH09_16345 or bana:BARAN1_0251 or chon:NIES4102_28020.
- Xanthosine + H2O ⇌ D-Ribose + XAN in the cytosol. RXN0-363 (EC 3.2.2.1, 3.2.2.8), encoded by nsr:NS506_04843 or phh:AFB00_30035 or jaz:YQ44_00735 or noz:DMB37_15555.
- H2O + NAD + XAN ⇌ NADH + H+ + Urate in the cytosol. Xanthine Dehydrogenase (EC 1.1.1.204, 1.17.1.4), encoded by bce:BC3165 or gpo:GPOL_c16980 or sxi:SXIM_02180 or gba:J421_2140 or svl:Strvi_4354.
- Urate + H2O + O2 → 5-Hydroxyisourate + H2O2 in the cytosol. URATE-OXIDASE-RXN (EC 1.7.3.3), encoded by ntp:CRH09_28995 or ntp:CRH09_09400.
- H2O + 5-Hydroxyisourate ⇌ 5-Hydroxy-2-oxo-4-ureido-2,5-dihydro-1H-imidazole-5-carboxylate + H+ in the cytosol. Hydroxyisourate Hydrolase (EC 3.5.2.17), encoded by ntp:CRH09_09395 or ntp:CRH09_37270.
- H+ + 5-Hydroxy-2-oxo-4-ureido-2,5-dihydro-1H-imidazole-5-carboxylate → CO2 + Allantoin in the cytosol. Allantoin Synthetase (EC 4.1.1.-), encoded by ntp:CRH09_09390 or ntp:CRH09_37275 or ntp:CRH09_02790.
- Allantoin ⇌ (R)-Allantoin in the cytosol. (S)(+)-Allantoin racemase (EC 5.1.99.3), encoded by ntp:CRH09_25430.
- NADH + O2 + H+ + Urate → H2O + NAD + 5-Hydroxyisourate in the cytosol. Urate,Nadh:Oxygen Oxidoreductase (5-Hydroxyisourate Forming) (EC 1.14.13.113), encoded by gmr:GmarT_00540 or bfd:NCTC4823_00228 or sesp:BN6_60120.
- H2O + NAD + HYXN ⇌ NADH + H+ + XAN in the cytosol. Hypoxanthine:Nad+ Oxidoreductase (EC 1.17.1.4), encoded by bce:BC3165 or gpo:GPOL_c16980 or sxi:SXIM_02180 or gba:J421_2140 or svl:Strvi_4354.
- XAN + Ribose 1-phosphate → Phosphate + Xanthosine in the cytosol. Xanthosine:Orthophosphate Ribosyltransferase (EC 2.4.2.-, 2.4.2.1), encoded by ntp:CRH09_06395.
- PRPP + Guanine → GMP + PPi + H+ in the cytosol. Diphosphate 5-Phospho-Alpha-D-Ribosyltransferase (EC 2.4.2.22, 2.4.2.7, 2.4.2.8), encoded by syf:Synpcc7942_2454 or ntp:CRH09_02825 or ntp:CRH09_22885 or labr:CHH27_08305.
- Guanine + deoxyribose-1-phosphate → Phosphate + Deoxyguanosine in the cytosol. Deoxyguanosine:orthophosphate ribosyltransferase (EC 2.4.2.1, 2.4.2.4), encoded by ntp:CRH09_06395.
- H2O + dGTP ⇌ Deoxyguanosine + H+ + Triphosphate in the cytosol. dGTP triphosphohydrolase (EC 3.1.5.1), encoded by ntp:CRH09_11050.
- Guanine + Ribose 1-phosphate → Phosphate + Guanosine in the cytosol. Purine Nucleoside Phosphorylase (EC 2.4.2.1, 2.4.2.15), encoded by ntp:CRH09_06395.
- Inosine + H2O ⇌ HYXN + beta-D-Ribofuranose in the cytosol. Inosinase (EC 3.2.2.1, 3.2.2.2), encoded by nsr:NS506_04843 or phh:AFB00_30035 or jaz:YQ44_00735 or noz:DMB37_15555.
- HYXN + PRPP → PPi + H+ + IMP in the cytosol. Hypoxanthine Phosphoribosyltransferase (EC 2.4.2.8), encoded by ntp:CRH09_02825.
- H2O + IMP ⇌ Phosphate + Inosine in the cytosol. 5'-AMP nucleotidase (EC 3.1.3.5, 3.1.3.99), encoded by ntp:CRH09_16345 or bana:BARAN1_0251 or chon:NIES4102_28020.
- H2O + H+ + Adenosine ⇌ NH3 + Inosine in the cytosol. Adenosine Deaminase (EC 3.5.4.4), encoded by nno:NONO_c11170.
- GTP + L-Aspartate + IMP → Adenylosuccinate + Phosphate + GDP + 2 H+ in the cytosol. ADENYLOSUCCINATE-SYNTHASE-RXN (EC 6.3.4.4), encoded by ntp:CRH09_37870.
- HYXN + Ribose 1-phosphate → Phosphate + Inosine in the cytosol. Inosine:Phosphate Alpha-D-Ribosyltransferase (EC 2.4.2.1, 2.4.2.15), encoded by ntp:CRH09_06395.
- HYXN + deoxyribose-1-phosphate → Deoxyinosine + Phosphate in the cytosol. Deoxyinosine:orthophosphate ribosyltransferase (EC 2.4.2.1, 2.4.2.4), encoded by ntp:CRH09_06395.
- H2O + H+ + Deoxyadenosine ⇌ NH3 + Deoxyinosine in the cytosol. Deoxyadenosine Aminohydrolase (EC 3.5.4.4), encoded by nno:NONO_c11170.
- H2O + H+ + Adenine ⇌ NH3 + HYXN in the cytosol. Adenine aminohydrolase (EC 3.5.4.2), encoded by nbr:O3I_000215.
- Adenosine + H2O ⇌ Adenine + beta-D-Ribofuranose in the cytosol. N-Ribosyladenine Ribohydrolase (EC 3.2.2.1, 3.2.2.7), encoded by nsr:NS506_04843 or phh:AFB00_30035 or jaz:YQ44_00735 or noz:DMB37_15555.
- PRPP + Adenine → PPi + AMP + H+ in the cytosol. ADENPRIBOSYLTRAN-RXN (EC 2.4.2.7, 2.4.2.8), encoded by syf:Synpcc7942_2454 or ntp:CRH09_02825 or ntp:CRH09_22885.
- H2O + AMP ⇌ alpha-D-Ribose 5-phosphate + Adenine in the cytosol. Amp Phosphoribohydrolase (EC 3.2.2.4), encoded by ntp:CRH09_20705 or pmu:PM0475.
- Phosphate + Adenosine ⇌ Adenine + Ribose 1-phosphate in the cytosol. Purine Nucleoside Phosphorylase (EC 2.4.2.1), encoded by ntp:CRH09_06395.
- Adenine + deoxyribose-1-phosphate → Phosphate + Deoxyadenosine in the cytosol. Deoxyadenosine:orthophosphate ribosyltransferase (EC 2.4.2.1), encoded by ntp:CRH09_06395.
- dAMP + H2O → Deoxyadenosine + Phosphate in the cytosol. 2'-Deoxyadenosine 5'-monophosphate phosphohydrolase (EC 3.1.3.5), encoded by fpr:FP2_09550 or ntp:CRH09_16345 or bana:BARAN1_0251 or chon:NIES4102_28020.
- APS + ATP → Sulfate + AppppA + H+ in the cytosol. APS:ATP adenylyltransferase (EC 2.7.7.53), encoded by noz:DMB37_30645 or suli:C1J05_04215 or cbei:LF65_04590 or ntp:CRH09_23180 or cef:CE0265 or pyc:TQ32_05550 or cub:BJK06_00940.
- H2O + AppppA ⇌ ATP + AMP + H+ in the cytosol. P1,P4-Bis(5'-Adenosyl)-Tetraphosphate Adenylohydrolase (EC 3.6.1.17, 3.6.1.61), encoded by mox:DAMO_2802 or tne:Tneu_1020 or tco:Theco_2395.
- ATP + ADP → Phosphate + H+ + AppppA in the cytosol. ADP:ATP adenylyltransferase (EC 2.7.7.53), encoded by noz:DMB37_30645 or suli:C1J05_04215 or cbei:LF65_04590 or ntp:CRH09_23180 or cef:CE0265 or pyc:TQ32_05550 or cub:BJK06_00940.
- XppppX + H2O → XTP + H+ + XMP in the cytosol. P1,P4-Bis(5'-nucleosyl)-tetraphosphate nucleotidohydrolase (EC 3.6.1.17), encoded by mox:DAMO_2802 or tne:Tneu_1020.
- XTP + H2O → PPi + 2 H+ + XMP in the cytosol. XTP pyrophosphohydrolase (EC 3.6.1.-, 3.6.1.19, 3.6.1.66), encoded by nad:NCTC11293_06247 or nno:NONO_c12950 or cst:CLOST_0588.
- GppppG + H2O → GTP + H+ + GMP in the cytosol. Bis(5'-Nucleosyl)-Tetraphosphatase (Asymmetrical) (EC 3.6.1.17), encoded by mox:DAMO_2802 or tne:Tneu_1020.
- ATP + IDP ⇌ ADP + ITP in the cytosol. ATP:IDP phosphotransferase (EC 2.7.4.6), encoded by bana:BARAN1_1016 or ntp:CRH09_10085.
- H2O + ITP → PPi + 2 H+ + IMP in the cytosol. Inosine 5'-triphosphate pyrophosphohydrolase (EC 3.6.1.-, 3.6.1.19, 3.6.1.8), encoded by nad:NCTC11293_06247 or nno:NONO_c12950 or cst:CLOST_0588.
- →. ATP:ADP phosphatransferase, encoded by bana:BARAN1_1016 or ntp:CRH09_10085. Closed in the default model.
- ATP + GDP ⇌ ADP + GTP in the cytosol. Gdp Phosphotransferase (EC 2.7.4.6), encoded by bana:BARAN1_1016 or ntp:CRH09_10085.
- dIDP + ATP ⇌ dITP + ADP in the cytosol. Atp:Didp Phosphotransferase (EC 2.7.4.6), encoded by bana:BARAN1_1016 or ntp:CRH09_10085.
- H2O + dITP → dIMP + PPi + 2 H+ in the cytosol. 2'-Deoxyinosine-5'-triphosphate pyrophosphohydrolase (EC 3.6.1.-, 3.6.1.19), encoded by nad:NCTC11293_06247 or nno:NONO_c12950 or cst:CLOST_0588.
- H2O + GTP → PPi + 2 H+ + GMP in the cytosol. GTP diphosphohydrolase (diphosphate-forming) (EC 3.6.1.19, 3.6.1.8), encoded by nad:NCTC11293_06247 or nno:NONO_c12950 or cst:CLOST_0588.
- ADPribose + H2O → AMP + 2 H+ + ribose-5-phosphate in the cytosol. Adp-Ribose Pyrophosphatase (EC 3.6.1.-, 3.6.1.13, 3.6.1.21), encoded by sals:SLNWT_0596 or mta:Moth_1504 or salg:BS332_06215.
- PPi + APS → ATP + Sulfate in the cytosol. Sulfate Adenylyltransferase (EC 2.7.7.4), encoded by cad:Curi_c25190 or nio:NITINOP_1277 or boi:BLM15_06860 or mno:Mnod_1799 or gba:J421_6045 or rpc:RPC_4017 or xau:Xaut_1400 or nno:NONO_c23140 or ntp:CRH09_10750 or nno:NONO_c58340 or bgz:XH91_06245 or ntp:CRH09_12415.
- ATP + APS ⇌ 3-phosphoadenylylsulfate + ADP + H+ in the cytosol. Adenylylsulfate Kinase (EC 2.7.1.25), encoded by cad:Curi_c25190 or nio:NITINOP_1277 or boi:BLM15_06860 or gba:J421_6045 or rpc:RPC_4017 or xau:Xaut_1400 or nno:NONO_c23140 or bgz:XH91_06245.
- L-Aspartate + 5'-Phosphoribosyl-4-carboxy-5-aminoimidazole + ATP → SAICAR + ADP + Phosphate + 2 H+ in the cytosol. Phosphoribosylaminoimidazole-Succinocarboxamide Synthetase (EC 6.3.2.6), encoded by pra:PALO_01055 or ntp:CRH09_09835.
- H2O + AMP → Phosphate + Adenosine in the cytosol. 5'-Nucleotidase (EC 3.1.3.5), encoded by ntp:CRH09_16345 or bana:BARAN1_0251 or chon:NIES4102_28020.
- ATP + Adenosine → ADP + AMP + H+ in the cytosol. ADENOSINE-KINASE-RXN (EC 2.7.1.20, 2.7.1.74), encoded by ntp:CRH09_12330.
- (S)-(+)-allantoin + H2O → Allantoate + H+ in the cytosol. Allantoinase (EC 3.5.2.5), encoded by nod:FOH10_27145 or ntp:CRH09_25445.
- GDP + trdrd ⇌ H2O + dGDP + trdox in the cytosol. 2'-Deoxyguanosine 5'-diphosphate:oxidized-thioredoxin (EC 1.17.4.1), encoded by mmal:CKJ54_21835 or jpo:G7058_09485 or ntp:CRH09_28900 or thas:C6Y53_03775 or ntp:CRH09_28925 or mkr:MKOR_38700.
- dGDP + ATP ⇌ dGTP + ADP in the cytosol. Dgdp Phosphotransferase (EC 2.7.4.6), encoded by bana:BARAN1_1016 or ntp:CRH09_10085.
- H2O + dGTP → PPi + 2 H+ + dGMP in the cytosol. 2'-Deoxyguanosine 5'-triphosphate diphosphohydrolase (EC 3.6.1.-, 3.6.1.19), encoded by nad:NCTC11293_06247 or nno:NONO_c12950 or cst:CLOST_0588.
- dGMP + H2O → Deoxyguanosine + Phosphate in the cytosol. 2'-Deoxyguanosine 5'-monophosphate phosphohydrolase (EC 3.1.3.5), encoded by fpr:FP2_09550 or ntp:CRH09_16345 or bana:BARAN1_0251 or chon:NIES4102_28020.
- ATP + H+ + dGMP ⇌ ADP + dGDP in the cytosol. Dgmp Phosphotransferase (EC 2.7.4.12, 2.7.4.8), encoded by nfa:NFA_7000 or nno:NONO_c45150 or pvn:A7sIIA15_03470.
- Phosphoenolpyruvate + H+ + dGDP ⇌ Pyruvate + dGTP in the cytosol. dATP:pyruvate O2-phosphotransferase (EC 2.7.1.40), encoded by mlp:MLM_2537 or ntp:CRH09_13270.
- GDP + Phosphoenolpyruvate + H+ ⇌ Pyruvate + GTP in the cytosol. GTP:pyruvate 2-O-phosphotransferase (EC 2.7.1.40), encoded by mlp:MLM_2537 or ntp:CRH09_13270.
- Phosphoenolpyruvate + H+ + dADP ⇌ Pyruvate + dATP in the cytosol. dATP:pyruvate 2-O-phosphotransferase (EC 2.7.1.40), encoded by mlp:MLM_2537 or ntp:CRH09_13270.
- dADP + ATP ⇌ dATP + ADP in the cytosol. Dadp Phosphotransferase (EC 2.7.4.6), encoded by bana:BARAN1_1016 or ntp:CRH09_10085.
- ADP + trdrd ⇌ H2O + dADP + trdox in the cytosol. 2'-Deoxyadenosine 5'-diphosphate:oxidized-thioredoxin (EC 1.17.4.1), encoded by mmal:CKJ54_21835 or jpo:G7058_09485 or ntp:CRH09_28900 or thas:C6Y53_03775 or ntp:CRH09_28925 or mkr:MKOR_38700.
- ATP + H+ + dAMP ⇌ ADP + dADP in the cytosol. Atp:Damp Phosphotransferase (EC 2.7.4.11, 2.7.4.3), encoded by nsr:NS506_07558.
- ATP + AMP + H+ ⇌ 2 ADP in the cytosol. Adenylokinase (EC 2.7.4.3), encoded by nsr:NS506_07558.
- ATP + GTP ⇌ Guanosine 5'-triphosphate,3'-diphosphate + AMP + 2 H+ in the cytosol. Gtp Diphosphokinase (EC 2.7.6.5), encoded by ntp:CRH09_22780 or nsl:BOX37_15530 or moc:BB934_04000.
- H2O + Guanosine 5'-triphosphate,3'-diphosphate → Phosphate + H+ + Guanosine 3',5'-bis(diphosphate) in the cytosol. Guanosine-5'-Triphosphate,3'-Diphosphate Pyrophosphatase (EC 3.6.1.11, 3.6.1.40), encoded by nno:NONO_c66120 or crd:CRES_1615 or ntp:CRH09_37005.
- Guanosine 3',5'-bis(diphosphate) + H2O → PPi + GDP in the cytosol. Guanosine-3',5'-bis(diphosphate) 3'-pyrophosphohydrolase (EC 3.1.7.2), encoded by ntp:CRH09_22780 or moc:BB934_04000.
- 2',3'-Cyclic GMP + H2O ⇌ Gp + H+ in the cytosol. 2',3'-Cyclic GMP 3'-nucleotidohydrolase (EC 3.1.4.16), encoded by chon:NIES4102_28020.
- H2O + Gp → Phosphate + Guanosine in the cytosol. 3'-nucleotidase (GMP) (EC 3.1.3.6), encoded by chon:NIES4102_28020.
- 2',3'-Cyclic AMP + H2O ⇌ 3'-AMP + H+ in the cytosol. 2',3'-Cyclic AMP 3'-nucleotidohydrolase (EC 3.1.4.16), encoded by chon:NIES4102_28020.
- H2O + 3'-AMP → Phosphate + Adenosine in the cytosol. 3'-Adenosine monophosphate phosphohydrolase (EC 3.1.3.6), encoded by chon:NIES4102_28020.
- 5'-Phosphoribosyl-4-carboxy-5-aminoimidazole → 5-phosphoribosyl-5-carboxyaminoimidazole + H+ in the cytosol. 5-carboxyamino-1-(5-phospho-D-ribosyl)imidazole carboxymutase (EC 5.4.99.18), encoded by nsr:NS506_07283.
- H2O + L-Glutamine + PRPP → PPi + L-Glutamate + H+ + 5-Phosphoribosylamine in the cytosol. Glutamine Ribosylpyrophosphate 5-Phosphate Amidotransferase (EC 2.4.2.14), encoded by ntp:CRH09_03775.
- 5-Phosphoribosylamine + ATP + Glycine → ADP + Phosphate + H+ + GAR in the cytosol. Phosphoribosylglycinamide Synthetase (EC 6.3.4.13), encoded by ntp:CRH09_03645.